A KEGG organism pathway
Organism: Brucella suis 1330 (Prokaryotes > Bacteria > Alphaproteobacteria > Brucella)
Projected from a reference pathway through KEGG orthologs, so not all of it need apply to this organism.

Reactions
* L-Tyrosine <=> 3-(4-Hydroxyphenyl)pyruvate. L-Tyrosine + 2-Oxoglutarate <=> 3-(4-Hydroxyphenyl)pyruvate + L-Glutamate (R00734, EC 2.6.1.1, 2.6.1.9). Catalysed by aspartate aminotransferase: aspC (BR1495); histidinol-phosphate aminotransferase: BR0635, hisC (BR1987).
* Prephenate => 3-(4-Hydroxyphenyl)pyruvate. Prephenate + NAD+ <=> 3-(4-Hydroxyphenyl)pyruvate + CO2 + NADH + H+ (R01728, EC 1.3.1.12). Catalysed by cyclohexadieny/prephenate dehydrogenase: tyrC (BR1988).

Name of this pathway: Novobiocin biosynthesis - Brucella suis 1330
KEGG pathway bms00401
Class: Metabolism > Biosynthesis of other secondary metabolites
